Organism: Nocardia coubleae. Proteins placed by automatic annotation (unreviewed entries).

Sub-pathway: L-histidine from 5-phospho-alpha-D-ribose 1-diphosphate
Step 1 of 9: ATP phosphoribosyltransferase (EC 2.4.2.17). Genes: hisG (HGA10_22225, A0A846W9C4)
  1-(5-phospho-beta-D-ribosyl)-ATP + diphosphate = 5-phospho-alpha-D-ribose 1-diphosphate + ATP [RHEA:18473]
Step 2 of 9: phosphoribosyl-ATP diphosphatase (EC 3.6.1.31). Genes: hisE (HGA10_22220, A0A846W9S1)
  1-(5-phospho-beta-D-ribosyl)-ATP + H2O = 1-(5-phospho-beta-D-ribosyl)-5'-AMP + diphosphate + H(+) [RHEA:22828]
Step 3 of 9: phosphoribosyl-AMP cyclohydrolase (EC 3.5.4.19); phosphoribosyl-ATP diphosphatase (EC 3.6.1.31). Genes: hisI (HGA10_27560, A0A846WEM4)
  1-(5-phospho-beta-D-ribosyl)-5'-AMP + H2O = 1-(5-phospho-beta-D-ribosyl)-5-[(5-phospho-beta-D-ribosylamino)methylideneamino]imidazole-4-carboxamide [RHEA:20049]
  1-(5-phospho-beta-D-ribosyl)-ATP + H2O = 1-(5-phospho-beta-D-ribosyl)-5'-AMP + diphosphate + H(+) [RHEA:22828]
Step 4 of 9: 1-(5-phosphoribosyl)-5-[(5-phosphoribosylamino)methylideneamino]imidazole-4-carboxamide isomerase (EC 5.3.1.16). Genes: priA (HGA10_27505, A0A846WED2)
  1-(5-phospho-beta-D-ribosyl)-5-[(5-phospho-beta-D-ribosylamino)methylideneamino]imidazole-4-carboxamide = 5-[(5-phospho-1-deoxy-D-ribulos-1-ylimino)methylamino]-1-(5-phospho-beta-D-ribosyl)imidazole-4-carboxamide [RHEA:15469]
Step 5 of 9: imidazole glycerol-phosphate synthase (EC 4.3.2.10). Genes: hisF (HGA10_27515, A0A846WFP2)
  5-[(5-phospho-1-deoxy-D-ribulos-1-ylimino)methylamino]-1-(5-phospho-beta-D-ribosyl)imidazole-4-carboxamide + L-glutamine = D-erythro-1-(imidazol-4-yl)glycerol 3-phosphate + 5-amino-1-(5-phospho-beta-D-ribosyl)imidazole-4-carboxamide + L-glutamate + H(+) [RHEA:24793]
Step 5 of 9: imidazole glycerol-phosphate synthase (EC 4.3.2.10); glutaminase (EC 3.5.1.2). Genes: hisH (HGA10_27460, A0A846WFN1)
  5-[(5-phospho-1-deoxy-D-ribulos-1-ylimino)methylamino]-1-(5-phospho-beta-D-ribosyl)imidazole-4-carboxamide + L-glutamine = D-erythro-1-(imidazol-4-yl)glycerol 3-phosphate + 5-amino-1-(5-phospho-beta-D-ribosyl)imidazole-4-carboxamide + L-glutamate + H(+) [RHEA:24793]
  L-glutamine + H2O = L-glutamate + NH4(+) [RHEA:15889]
Step 6 of 9: imidazoleglycerol-phosphate dehydratase (EC 4.2.1.19). Genes: hisB (HGA10_27455, A0A846WEK5)
  D-erythro-1-(imidazol-4-yl)glycerol 3-phosphate = 3-(imidazol-4-yl)-2-oxopropyl phosphate + H2O [RHEA:11040]
Step 7 of 9: histidinol-phosphate transaminase (EC 2.6.1.9). Genes: hisC (HGA10_27450, A0A846WEC2)
  L-histidinol phosphate + 2-oxoglutarate = 3-(imidazol-4-yl)-2-oxopropyl phosphate + L-glutamate [RHEA:23744]
Step 8 of 9: histidinol-phosphatase (EC 3.1.3.15). Genes: hisN (HGA10_12795, A0A846W523)
  L-histidinol phosphate + H2O = L-histidinol + phosphate [RHEA:14465]
Step 9 of 9: histidinol dehydrogenase (EC 1.1.1.23). Genes: hisD (HGA10_27445, A0A846WD23)
  L-histidinol + 2 NAD(+) + H2O = L-histidine + 2 NADH + 3 H(+) [RHEA:20641]

Not placed at a step:
Other members. Genes: hisD (HGA10_07000, A0A846W2N5)

Pathway: L-histidine biosynthesis (amino-acid biosynthesis) in Nocardia coubleae.
